L-serine biosynthesis in Blastopirellula retiformator

Class: Amino-acid biosynthesis. Proteins placed by automatic annotation (unreviewed entries).

Sub-pathway: L-serine from 3-phospho-D-glycerate
Step 1 of 3: phosphoglycerate dehydrogenase (EC 1.1.1.95). Genes: serA (Enr8_39750, A0A5C5V280)
  (2R)-3-phosphoglycerate + NAD(+) = 3-phosphooxypyruvate + NADH + H(+) [RHEA:12641]
Step 2 of 3: phosphoserine transaminase (EC 2.6.1.52). Genes: serC (Enr8_39740, A0A5C5V0S7)
  O-phospho-L-serine + 2-oxoglutarate = 3-phosphooxypyruvate + L-glutamate [RHEA:14329]
  4-(phosphooxy)-L-threonine + 2-oxoglutarate = (R)-3-hydroxy-2-oxo-4-phosphooxybutanoate + L-glutamate [RHEA:16573]
